Organism: Leptospira brenneri. Proteins placed by automatic annotation (unreviewed entries).

Sub-pathway: alpha-ribazole from 5,6-dimethylbenzimidazole
Step 1 of 2: nicotinate-nucleotide--dimethylbenzimidazole phosphoribosyltransferase (EC 2.4.2.21). Genes: cobT (EHQ30_03275, A0A2M9Y7G0)
  5,6-dimethylbenzimidazole + nicotinate beta-D-ribonucleotide = alpha-ribazole 5'-phosphate + nicotinate + H(+) [RHEA:11196]

Pathway: alpha-ribazole biosynthesis (nucleoside biosynthesis) in Leptospira brenneri.
